One subsystem of EMBL GEMs Aeromonas eucrenophila CECT 4224, a genome-scale metabolic model of Aeromonas eucrenophila CECT 4224: 10 reactions and 15 genes.
The model file names no subsystems; reactions are grouped by the subsystem or pathway that their identifiers have in BiGG, VMH, KEGG or MetaCyc, so a group may be only a fragment of its pathway.

- L-Alanine ⇌ D-Alanine in the cytosol. Alanine racemase (EC 5.1.1.1), encoded by WP_042642560.1 or WP_042644934.1.
- D-Alanine + FAD + H2O → FADH2 + Ammonium + Pyruvate in the cytosol. D-Amino acid dehydrogenase (EC 1.4.99.1), encoded by WP_042637987.1.
- 2-Oxoglutarate + L-Alanine ⇌ L-Glutamate + Pyruvate in the cytosol. L-alanine transaminase (EC 2.6.1.2), encoded by WP_042641555.1 or WP_042641637.1 or WP_042641817.1 or WP_042644322.1.
- 2-Oxoglutarate + L-Aspartate ⇌ L-Glutamate + Oxaloacetate in the cytosol. Aspartate transaminase (EC 2.6.1.1), encoded by WP_042638776.1 or WP_042640255.1 or WP_042641817.1 or WP_042644322.1.
- 4-Phospho-L-aspartate + H+ + NADPH → L-Aspartate 4-semialdehyde + NADP+ + Phosphate in the cytosol. Aspartate semialdehyde dehydrogenase  irreversible (EC 1.2.1.11), encoded by WP_042638707.1.
- L-Asparagine + H2O → L-Aspartate + Ammonium in the periplasm. L-asparaginase (EC 3.5.1.38), encoded by WP_042641440.1 or WP_042644200.1.
- L-Asparagine + H2O → L-Aspartate + Ammonium in the cytosol. L-asparaginase (EC 3.5.1.38), encoded by WP_042641440.1 or WP_042644200.1.
- L-Aspartate + ATP + L-Glutamine + H2O → AMP + L-Asparagine + L-Glutamate + H+ + Diphosphate in the cytosol. Asparagine synthase (glutamine-hydrolysing) (EC 6.3.5.4), encoded by WP_042640598.1.
- L-Aspartate + ATP + Ammonium → AMP + L-Asparagine + H+ + Diphosphate in the cytosol. Asparagine synthetase (EC 6.3.1.1), encoded by WP_042644484.1.
- L-Aspartate → Fumarate + Ammonium in the cytosol. L-aspartase (EC 4.3.1.1), encoded by WP_033131853.1.

Genes: WP_042642560.1, WP_042644934.1, WP_042641555.1, WP_042641637.1, WP_042641817.1, WP_042644322.1, WP_042638707.1, WP_042641440.1, WP_042644200.1, WP_042640598.1, WP_042644484.1, WP_033131853.1, WP_042638776.1, WP_042640255.1, WP_042637987.1

Subsystem: Alanine and Aspartate Metabolism